Histidine metabolism in Arcobacter thereius LMG 24486
Subsystem of EMBL GEMs Arcobacter thereius LMG 24486, a genome-scale metabolic model of Arcobacter thereius LMG 24486. It holds 9 reactions and 10 genes.
The model file names no subsystems; reactions are grouped by the subsystem or pathway that their identifiers have in BiGG, VMH, KEGG or MetaCyc, so a group may be only a fragment of its pathway.

1. Histidinol-phosphatase (HISTP), EC 3.1.3.15
   H2O + L-Histidinol phosphate -> L-Histidinol + Phosphate  (cytosol)
   Genes: WP_066183088.1 or WP_066184826.1 or WP_066390643.1

2. Histidinol dehydrogenase (HISTD), EC 1.1.1.23
   H2O + L-Histidinol + 2 Nicotinamide adenine dinucleotide -> 3 H+ + L-Histidine + 2 Nicotinamide adenine dinucleotide - reduced  (cytosol)
   Genes: WP_066390125.1

3. Phosphoribosylpyrophosphate synthetase (PRPPS), EC 2.7.6.1
   ATP + Alpha-D-Ribose 5-phosphate <-> AMP + H+ + 5-Phospho-alpha-D-ribose 1-diphosphate  (cytosol)
   Genes: WP_066183187.1

4. ATP phosphoribosyltransferase (ATPPRT), EC 2.4.2.17
   ATP + 5-Phospho-alpha-D-ribose 1-diphosphate -> Diphosphate + 1-(5-Phosphoribosyl)-ATP  (cytosol)
   Genes: WP_066180898.1

5. Phosphoribosyl-ATP pyrophosphatase (PRATPP), EC 3.6.1.31
   H2O + 1-(5-Phosphoribosyl)-ATP -> H+ + Diphosphate + 1-(5-Phosphoribosyl)-AMP  (cytosol)
   Genes: WP_066182334.1

6. Phosphoribosyl-AMP cyclohydrolase (PRAMPC), EC 3.5.4.19
   H2O + 1-(5-Phosphoribosyl)-AMP -> 1-(5-Phosphoribosyl)-5-[(5-phosphoribosylamino)methylideneamino]imidazole-4-carboxamide  (cytosol)
   Genes: WP_066182334.1

7. 1-(5-phosphoribosyl)-5-[(5-phosphoribosylamino)methylideneamino)imidazole-4-carboxamide isomerase (PRMICI), EC 5.3.1.16
   1-(5-Phosphoribosyl)-5-[(5-phosphoribosylamino)methylideneamino]imidazole-4-carboxamide <-> 5-[(5-phospho-1-deoxyribulos-1-ylamino)methylideneamino]-1-(5-phosphoribosyl)imidazole-4-carboxamide  (cytosol)
   Genes: WP_066183140.1

8. Imidazole-glycerol-3-phosphate synthase (IG3PS), EC 4.1.3.-
   L-Glutamine + 5-[(5-phospho-1-deoxyribulos-1-ylamino)methylideneamino]-1-(5-phosphoribosyl)imidazole-4-carboxamide -> 5-Amino-1-(5-Phospho-D-ribosyl)imidazole-4-carboxamide + D-erythro-1-(Imidazol-4-yl)glycerol 3-phosphate + L-Glutamate + H+  (cytosol)
   Genes: WP_066182155.1 or (WP_066182155.1 and WP_066183143.1)

9. Imidazoleglycerol-phosphate dehydratase (IGPDH), EC 4.2.1.19
   D-erythro-1-(Imidazol-4-yl)glycerol 3-phosphate -> H2O + 3-(Imidazol-4-yl)-2-oxopropyl phosphate  (cytosol)
   Genes: WP_066184826.1